CTP biosynthesis via de novo pathway in Actinoplanes teichomyceticus

Class: Pyrimidine metabolism. Proteins placed by automatic annotation (unreviewed entries).

Sub-pathway: UDP from UMP (UMPK route)
Step 1 of 1: UMP kinase (EC 2.7.4.22). Genes: pyrH (FHX34_101333, A0A561WNB5)
  UMP + ATP = UDP + ADP [RHEA:24400]

Sub-pathway: CTP from UDP
Step 2 of 2: CTP synthase (glutamine hydrolyzing) (EC 6.3.4.2). Genes: FHX34_102362 (A0A561WIV9)
  UTP + L-glutamine + ATP + H2O = CTP + L-glutamate + ADP + phosphate + 2 H(+) [RHEA:26426]
Step 2 of 2: CTP synthase (glutamine hydrolyzing) (EC 6.3.4.2). Genes: pyrG (FHX34_1031003, A0A561WC68)
  UTP + L-glutamine + ATP + H2O = CTP + L-glutamate + ADP + phosphate + 2 H(+) [RHEA:26426]
  UTP + NH4(+) + ATP = CTP + ADP + phosphate + 2 H(+) [RHEA:16597]
  L-glutamine + H2O = L-glutamate + NH4(+) [RHEA:15889]
